EMBL GEMs Sediminibacillus albus CGMCC 1 6502: Aromatic Compound degradation
Organism: Sediminibacillus albus CGMCC 1 6502
3 reactions and 2 genes.
The model file names no subsystems; reactions are grouped by the subsystem or pathway that their identifiers have in BiGG, VMH, KEGG or MetaCyc, so a group may be only a fragment of its pathway.

1. Benzyl alcohol dehydrogenase (BZALDH), EC 1.1.1.90
   NAD+ + Benzyl alcohol <=> H+ + NADH + Benzaldehyde  (cytosol)
   Genes: WP_093211944.1

2. Benzaldehyde dehydrogenase (BZDH), EC 1.2.1.29
   H2O + NAD+ + Benzaldehyde => 2 H+ + NADH + Benzoate  (cytosol)
   Genes: WP_093216580.1

3. VNDH 2 (VNDH_2), EC 1.2.1.64
   H2O + NAD+ + 4-Hydroxybenzaldehyde => 4-Hydroxybenzoate + 2 H+ + NADH  (cytosol)
   Genes: WP_093216580.1